A KEGG organism pathway
Organism: Caldicellulosiruptor morganii (Prokaryotes > Bacteria > other Bacillota > Caldicellulosiruptor)
Derived from the reference map by orthology, which does not show that the pathway is active here.

Genes
  OTK00_001368: DNA polymerase III subunit alpha [K02337; EC 2.7.7.7]
  OTK00_000810: PolC-type DNA polymerase III [K03763; EC 2.7.7.7]
  dnaX (OTK00_001882): DNA polymerase III subunit gamma/tau [K02343; EC 2.7.7.7]
  OTK00_000418: DNA polymerase III subunit delta' [K02341; EC 2.7.7.7]
  holA (OTK00_000734): DNA polymerase III subunit delta [K02340; EC 2.7.7.7]
  dnaN (OTK00_000002): DNA polymerase III subunit beta [K02338; EC 2.7.7.7]
  dnaB (OTK00_001704): replicative DNA helicase [K02314; EC 5.6.2.3]
  dnaG (OTK00_000552): DNA primase [K02316; EC 2.7.7.101]
  OTK00_001798: single-stranded DNA-binding protein [K03111]
  OTK00_001870: single-stranded DNA-binding protein [K03111]
  rnhA (OTK00_001284): ribonuclease HI [K03469; EC 3.1.26.4]
  OTK00_000975: ribonuclease HII [K03470; EC 3.1.26.4]
  polA (OTK00_001115): DNA polymerase I [K02335; EC 2.7.7.7]
  ligA (OTK00_001461): NAD-dependent DNA ligase LigA [K01972; EC 6.5.1.2]

The pathway described above: DNA replication - Caldicellulosiruptor morganii
KEGG pathway cmor03030
Class: Genetic Information Processing > Replication and repair

A complex network of interacting proteins and enzymes is required for DNA replication. Generally, DNA replication follows a multistep enzymatic pathway. At the DNA replication fork, a DNA helicase (DnaB or MCM complex) precedes the DNA synthetic machinery and unwinds the duplex parental DNA in cooperation with the SSB or RPA. On the leading strand, replication occurs continuously in a 5 to 3 direction, whereas on the lagging strand, DNA replication occurs discontinuously by synthesis and joining of short Okazaki fragments. In prokaryotes, the leading strand replication apparatus consists of a DNA polymerase (pol III core), a sliding clamp (beta), and a clamp loader (gamma delta complex). The DNA primase (DnaG) is needed to form RNA primers. Normally, during replication of the lagging-strand DNA template, an RNA primer is removed either by an RNase H or by the 5 to 3 exonuclease activity of DNA pol I, and the DNA ligase joins the Okazaki fragments. In eukaryotes, three DNA polymerases (alpha, delta, and epsilon) have been identified. DNA primase forms a permanent complex with DNA polymerase alpha. PCNA and RFC function as a clamp and a clamp loader. FEN 1 and RNase H1 remove the RNA from the Okazaki fragments and DNA ligase I joins the DNA.
